# Protein homeostasis > ubiquitin-proteasome system > ubiquitin-fold protein conjugation > RUB/NEDD8 conjugation (neddylation) > RUB ligase E3 activities > RUB ligase E3 protein (RBX1)

Organism: Marchantia polymorpha
Source: MapMan bin assignment (MapMan store resource 538)

Genes assigned to this bin (1):
- mapoly0112s0013

Identifier: 19.2.2.3.4.1
Parent bin: Protein homeostasis > ubiquitin-proteasome system > ubiquitin-fold protein conjugation > RUB/NEDD8 conjugation (neddylation) > RUB ligase E3 activities
